AGORA2 Enterococcus faecalis ERR2230123: Glycine, serine, alanine, and threonine metabolism
Organism: Enterococcus faecalis ERR2230123
10 reactions and 8 genes.

1. aspartate kinase, irreversible (ASPKi)
   L-aspartate + ATP => 4-Phospho-L-aspartate + ADP  (cytosol)
   Genes: ERR2230123.contigs.RAST.CDS.1487

2. aspartate-semialdehyde dehydrogenase (ASAD), EC 1.2.1.11
   L-Aspartate 4-semialdehyde + NADP+ + phosphate <=> 4-Phospho-L-aspartate + H+ + NADPH  (cytosol)
   Genes: ERR2230123.contigs.RAST.CDS.1935
   MetaNetX MNXR832

3. glycine cleavage complex (GCCb), EC 2.1.2.10
   S-Aminomethyldihydrolipoylprotein + 5,6,7,8-Tetrahydrofolate => Dihydrolipolprotein + 5,10-Methylenetetrahydrofolate + Ammonium  (cytosol)
   Genes: ERR2230123.contigs.RAST.CDS.2666 and unknown gene
   MetaNetX MNXR82977

4. glycine-cleavage complex (GCCc), EC 1.8.1.4
   Dihydrolipolprotein + NAD+ => H+ + Lipoylprotein + NADH  (cytosol)
   Genes: (ERR2230123.contigs.RAST.CDS.2666 and unknown gene) or (ERR2230123.contigs.RAST.CDS.2666 and unknown genes
   MetaNetX MNXR2572

5. Glycine Hydroxymethyltransferase, Reversible (GHMT2r), EC 2.1.2.1
   L-serine + 5,6,7,8-Tetrahydrofolate <=> Glycine + H2O + 5,10-Methylenetetrahydrofolate  (cytosol)
   Genes: ERR2230123.contigs.RAST.CDS.2679
   Rhea 15484; KEGG R00945; MetaNetX MNXR100142

6. homoserine dehydrogenase (NADH) (HSDx), EC 1.1.1.3
   L-homoserine + NAD+ <=> L-Aspartate 4-semialdehyde + H+ + NADH  (cytosol)
   Genes: ERR2230123.contigs.RAST.CDS.2600
   MetaNetX MNXR3044

7. homoserine dehydrogenase (NADPH) (HSDy), EC 1.1.1.3
   L-homoserine + NADP+ <=> L-Aspartate 4-semialdehyde + H+ + NADPH  (cytosol)
   Genes: ERR2230123.contigs.RAST.CDS.2600
   MetaNetX MNXR3045

8. homoserine kinase (HSK), EC 2.7.1.39
   ATP + L-homoserine => ADP + H+ + O-phosphonato-L-homoserine(2-)  (cytosol)
   Genes: ERR2230123.contigs.RAST.CDS.2598
   Rhea 13988; KEGG R01771; MetaNetX MNXR100737

9. Threonine Synthase (THRS), EC 4.2.3.1
   H2O + O-phosphonato-L-homoserine(2-) => phosphate + L-threonine  (cytosol)
   Genes: ERR2230123.contigs.RAST.CDS.2599
   KEGG R01466; MetaNetX MNXR104846

10. serine-pyruvate aminotransferase (SPTc), EC 2.6.1.51
   Pyruvate + L-serine <=> L-alanine + 3-hydroxypyruvate  (cytosol)
   Genes: ERR2230123.contigs.RAST.CDS.1202 and ERR2230123.contigs.RAST.CDS.1202
   KEGG R00585; MetaNetX MNXR104504